AGORA2 Lachnospiraceae nov ERR1022353: Alanine and aspartate metabolism
Organism: Lachnospiraceae nov ERR1022353
8 reactions and 11 genes.
Reactions are grouped by the subsystem they have in other AGORA2 strains.

1. Alanine Racemase (ALAR), EC 5.1.1.1
   L-alanine <=> D-alanine  (cytoplasm)
   Genes: ERR1022353.contigs.RAST.CDS.46
   Rhea 20252; KEGG R00401; MetaNetX MNXR95693

2. D-alanine--D-alanine ligase (EC 6.3.2.4) (ALAALA)
   2 D-alanine + ATP => ADP + D-Alanyl-D-alanine + proton + hydrogenphosphate  (cytoplasm)
   MetaNetX MNXR614

3. Argininosuccinate Synthase (ARGSS), EC 6.3.4.5
   L-aspartate + ATP + L-citrulline => AMP + N(omega)-(L-Arginino)succinate + proton + Diphosphate  (cytoplasm)
   Genes: ERR1022353.contigs.RAST.CDS.1343
   Rhea 10935; KEGG R01954; MetaNetX MNXR95949

4. Argininosuccinate Lyase (ARGSL), EC 4.3.2.1
   N(omega)-(L-Arginino)succinate <=> L-arginine + Fumarate  (cytoplasm)
   Genes: ERR1022353.contigs.RAST.CDS.1354
   Rhea 24023; KEGG R01086; MetaNetX MNXR95948

5. Asparagine Synthase (Glutamine-Hydrolysing) (ASNS1), EC 6.3.5.4
   L-aspartate + ATP + L-glutamine + Water => AMP + L-asparagine + L-glutamate + proton + Diphosphate  (cytoplasm)
   Genes: ERR1022353.contigs.RAST.CDS.2063
   Rhea 12231; KEGG R00578; MetaNetX MNXR96059

6. Aspartate Transaminase (ASPTA), EC 2.6.1.1
   2-Oxoglutarate + L-aspartate <=> L-glutamate + Oxaloacetate  (cytoplasm)
   Genes: ERR1022353.contigs.RAST.CDS.2070 or ERR1022353.contigs.RAST.CDS.5556 or ERR1022353.contigs.RAST.CDS.713 or ERR1022353.contigs.RAST.CDS.2323 or ERR1022353.contigs.RAST.CDS.2092
   Rhea 21827; KEGG R00355; MetaNetX MNXR96079

7. asparagine synthetase (ASNS2), EC 6.3.1.1
   L-aspartate + ATP + Ammonium => AMP + L-asparagine + proton + Diphosphate  (cytoplasm)
   Genes: ERR1022353.contigs.RAST.CDS.1172
   MetaNetX MNXR81756

8. L-aspartase (ASPT), EC 4.3.1.1
   L-aspartate => Fumarate + Ammonium  (cytoplasm)
   Genes: ERR1022353.contigs.RAST.CDS.1508
   Rhea 16604; KEGG R00490; MetaNetX MNXR96099

Genes: ERR1022353.contigs.RAST.CDS.46, ERR1022353.contigs.RAST.CDS.1354, ERR1022353.contigs.RAST.CDS.1343, ERR1022353.contigs.RAST.CDS.2063, ERR1022353.contigs.RAST.CDS.1172, ERR1022353.contigs.RAST.CDS.1508, ERR1022353.contigs.RAST.CDS.2070, ERR1022353.contigs.RAST.CDS.5556, ERR1022353.contigs.RAST.CDS.713, ERR1022353.contigs.RAST.CDS.2323, ERR1022353.contigs.RAST.CDS.2092